Cyanoamino acid metabolism - Pseudomonas iranensis
KEGG pathway pie00460
Organism: Pseudomonas iranensis (Prokaryotes > Bacteria > other Gammaproteobacteria > Pseudomonas)
The steps and any description are KEGG's general ones. This genome's genes are matched to them by orthology.
Only part of this genome's gene assignments is listed here.
Class: Metabolism > Metabolism of other amino acids

Reactions:
- alpha-Aminopropiononitrile => Alanine. alpha-Aminopropiononitrile + 2 H2O <=> Alanine + Ammonia (R03542, EC 3.5.5.1). Catalysed by nitrilase: HU724_014570.
- gamma-Amino-gamma-cyanobutanoate => Glutamate. gamma-Amino-gamma-cyanobutanoate + 2 H2O <=> Glutamate + Ammonia (R01887, EC 3.5.5.1). Catalysed by nitrilase: HU724_014570.
- L-Asparagine => L-Aspartate. L-Asparagine + H2O <=> L-Aspartate + Ammonia (R00485, EC 3.5.1.1). Catalysed by L-asparaginase: HU724_000585, HU724_023400.
- 3-Cyano-L-alanine => gamma-Glutamyl-beta-cyanoalanine. 3-Cyano-L-alanine + L-Glutamate <=> gamma-Glutamyl-beta-cyanoalanine + H2O (R03970, EC 2.3.2.2). Catalysed by gamma-glutamyltranspeptidase / glutathione hydrolase: ggt (HU724_017875), ggt (HU724_023755).
- 3-Aminopropiononitrile => gamma-Glutamyl-beta-aminopropiononitrile. 3-Aminopropiononitrile + L-Glutamate <=> gamma-Glutamyl-beta-aminopropiononitrile + H2O (R03971, EC 2.3.2.2). Catalysed by gamma-glutamyltranspeptidase / glutathione hydrolase: ggt.
- Dhurrin => (S)-4-Hydroxymandelonitrile. Dhurrin + H2O <=> (S)-4-Hydroxymandelonitrile + beta-D-Glucose (R10035, EC 3.2.1.21). Catalysed by beta-glucosidase: bglX (HU724_007230).
- Glycine <=> L-Serine. 5,10-Methylenetetrahydrofolate + Glycine + H2O <=> Tetrahydrofolate + L-Serine (R00945, EC 2.1.2.1). Catalysed by glycine hydroxymethyltransferase: HU724_024360, HU724_026015.
- Glycine => Hydrogen cyanide. Glycine + 2 Acceptor <=> Hydrogen cyanide + CO2 + 2 Reduced acceptor (R05704, EC 1.4.99.5). Catalysed by hydrogen cyanide synthase HcnA: HU724_017705; hydrogen cyanide synthase HcnB: hcnB (HU724_017700); hydrogen cyanide synthase HcnC: hcnC (HU724_017695).
- Prunasin => Mandelonitrile. Prunasin + H2O <=> Mandelonitrile + D-Glucose (R02558, EC 3.2.1.21). Catalysed by beta-glucosidase: bglX.
- Amygdalin => Prunasin. Prunasin + D-Glucose <=> Amygdalin + H2O (R02985, EC 3.2.1.21). Catalysed by beta-glucosidase: bglX.
- Lotaustralin => (2R)-2-Hydroxy-2-methylbutanenitrile. Lotaustralin + H2O <=> (2R)-2-Hydroxy-2-methylbutanenitrile + beta-D-Glucose (R10039, EC 3.2.1.21). Catalysed by beta-glucosidase: bglX.
- Linamarin => Acetone cyanohydrin. Linamarin + H2O <=> Acetone cyanohydrin + beta-D-Glucose (R10040, EC 3.2.1.21). Catalysed by beta-glucosidase: bglX.
